Organism: Flavobacterium xueshanense. Proteins placed by automatic annotation (unreviewed entries).

Sub-pathway: (S)-malate from fumarate
Step 1 of 1: fumarate hydratase (EC 4.2.1.2). Genes: fumC (SAMN04488131_10974, A0A1I2G5S9)
  (S)-malate = fumarate + H2O [RHEA:12460]

Sub-pathway: oxaloacetate from (S)-malate (quinone route)
Step 1 of 1: malate dehydrogenase (quinone) (EC 1.1.5.4). Genes: mqo (SAMN04488131_1202, A0A1I2IEB1)
  (S)-malate + a quinone = a quinol + oxaloacetate [RHEA:46012]

Sub-pathway: isocitrate from oxaloacetate
Step 1 of 2: citrate synthase (unknown stereospecificity) (EC 2.3.3.16); citrate (Si)-synthase (EC 2.3.3.1). Genes: SAMN04488131_103139 (A0A1I2CPT2)
  oxaloacetate + acetyl-CoA + H2O = citrate + CoA + H(+) [RHEA:16845]
Step 2 of 2: aconitate hydratase (EC 4.2.1.3). Genes: SAMN04488131_1018 (A0A1I1YI01)
  citrate = D-threo-isocitrate [RHEA:10336]

Sub-pathway: succinate from succinyl-CoA (ligase route)
Step 1 of 1: succinate--CoA ligase (ADP-forming) (EC 6.2.1.5); succinate--CoA ligase (GDP-forming) (EC 6.2.1.4). Genes: sucD (SAMN04488131_11712, A0A1I2I1Q1), sucC (SAMN04488131_11857, A0A1I2I888)
  succinate + ATP + CoA = succinyl-CoA + ADP + phosphate [RHEA:17661]
  GTP + succinate + CoA = succinyl-CoA + GDP + phosphate [RHEA:22120]

Pathway: tricarboxylic acid cycle (carbohydrate metabolism) in Flavobacterium xueshanense.
